One subsystem of Path2Models BMID000000140689, a genome-scale metabolic model of Uncultured termite group 1 bacterium phylotype Rs-D17: 10 reactions and 11 genes.
The model assigns no subsystems; reactions are grouped by the KEGG pathway of their KEGG reaction, so a group may be only a fragment of its pathway. Arrows are two-way because the pipeline did not curate directions.

1. L-Isoleucine:oxygen oxidoreductase (deaminating), EC 1.4.3.2
   H2O + L-isoleucine zwitterion + dioxygen <-> NH4(+) + hydrogen peroxide + (S)-3-methyl-2-oxovalerate  (intracellular)
   Genes: TGRD_646

2. L-Isoleucine:2-oxoglutarate aminotransferase, EC 2.6.1.42, 2.6.1.67
   2-oxoglutarate + L-isoleucine zwitterion <-> (S)-3-methyl-2-oxovalerate + L-glutamate  (intracellular)
   Genes: TGRD_646 or MetaCyc_GJAD_690_MONOMER

3. R07603, EC 1.2.4.4
   2 H(+) + (S)-3-methyl-2-oxovalerate + Thiamine diphosphate <-> CO(2) + 2-Methyl-1-hydroxybutyl-TPP  (intracellular)
   Genes: TGRD_413

4. R07604, EC 1.2.4.4
   H(+) + [Dihydrolipoyllysine-residue (2-methylpropanoyl)transferase] S-(2-methylbutanoyl)dihydrolipoyllysine + Thiamine diphosphate <-> 2-Methyl-1-hydroxybutyl-TPP + Enzyme N6-(lipoyl)lysine  (intracellular)
   Genes: TGRD_413

5. enzyme N6-(dihydrolipoyl)lysine:NAD+ oxidoreductase, EC 1.8.1.4
   H(+) + NADH(2-) + Enzyme N6-(lipoyl)lysine <-> dihydrolipoylprotein + NAD(+)  (intracellular)
   Genes: TGRD_413 or TGRD_245 or TGRD_246 or TGRD_247 or TGRD_355 or TGRD_278 or TGRD_279 or TGRD_280 or TGRD_281

6. (S)-2-methylbutanoyl-CoA:enzyme N6-(dihydrolipoyl)lysine S-(2-methylbutanoyl)transferase, EC 2.3.1.168
   dihydrolipoylprotein + 2-methylbutanoyl-CoA <-> CoA + [Dihydrolipoyllysine-residue (2-methylpropanoyl)transferase] S-(2-methylbutanoyl)dihydrolipoyllysine  (intracellular)
   Genes: TGRD_413

7. L-leucine:NAD+ oxidoreductase (deaminating), EC 1.4.1.9
   H(+) + NADH(2-) + NH4(+) + 4-methyl-2-oxopentanoate <-> L-leucine zwitterion + H2O + NAD(+)  (intracellular)
   Genes: TGRD_646

8. L-Leucine:2-oxoglutarate aminotransferase, EC 2.6.1.42, 2.6.1.6, 2.6.1.67
   4-methyl-2-oxopentanoate + L-glutamate <-> L-leucine zwitterion + 2-oxoglutarate  (intracellular)
   Genes: TGRD_646 or MetaCyc_GJAD_690_MONOMER

9. L-Valine:2-oxoglutarate aminotransferase, EC 2.6.1.42, 2.6.1.6
   3-methyl-2-oxobutanoate + L-glutamate <-> L-valine zwitterion + 2-oxoglutarate  (intracellular)
   Genes: TGRD_646 or MetaCyc_GJAD_690_MONOMER

10. L-Valine:NAD+ oxidoreductase(deaminating), EC 1.4.1.23, 1.4.1.9
   H(+) + NADH(2-) + NH4(+) + 3-methyl-2-oxobutanoate <-> L-valine zwitterion + H2O + NAD(+)  (intracellular)
   Genes: TGRD_646

Genes: TGRD_413, TGRD_245, TGRD_246, TGRD_247, TGRD_355, TGRD_278, TGRD_279, TGRD_280, TGRD_281, TGRD_646, MetaCyc_GJAD_690_MONOMER

Subsystem: Valine, leucine and isoleucine degradation